Pathway: Vitamin B6 metabolism - Alteromonas stellipolaris R10SW13
KEGG pathway aaw00750
Organism: Alteromonas stellipolaris R10SW13 (Prokaryotes > Bacteria > other Gammaproteobacteria > Alteromonas)
The steps and any description are KEGG's general ones. This genome's genes are matched to them by orthology.
Class: Metabolism > Metabolism of cofactors and vitamins

## Pyridoxal phosphate biosynthesis, erythrose-4P => pyridoxal-P (module M00124, complete in this genome)
(1) D-Erythrose 4-phosphate <=> 4-Phospho-D-erythronate. D-Erythrose 4-phosphate + NAD+ + H2O <=> 4-Phospho-D-erythronate + NADH + H+ (R01825, EC 1.2.1.72). Catalysed by D-erythrose 4-phosphate dehydrogenase: gapA (AVL56_04035).
(2) 4-Phospho-D-erythronate <=> 2-Oxo-3-hydroxy-4-phosphobutanoate. 4-Phospho-D-erythronate + NAD+ <=> 2-Oxo-3-hydroxy-4-phosphobutanoate + NADH + H+ (R04210, EC 1.1.1.290). Catalysed by erythronate-4-phosphate dehydrogenase: AVL56_12590.
(3) 2-Oxo-3-hydroxy-4-phosphobutanoate <=> O-Phospho-4-hydroxy-L-threonine. O-Phospho-4-hydroxy-L-threonine + 2-Oxoglutarate <=> 2-Oxo-3-hydroxy-4-phosphobutanoate + L-Glutamate (R05085, EC 2.6.1.52). Catalysed by phosphoserine aminotransferase: AVL56_05645.
(4) O-Phospho-4-hydroxy-L-threonine => 2-Amino-3-oxo-4-phosphonooxybutyrate. O-Phospho-4-hydroxy-L-threonine + NAD+ <=> 2-Amino-3-oxo-4-phosphonooxybutyrate + NADH + H+ (R05681, EC 1.1.1.262). Catalysed by 4-hydroxythreonine-4-phosphate dehydrogenase: AVL56_03675.
(5) 2-Amino-3-oxo-4-phosphonooxybutyrate => 3-Amino-2-oxopropyl phosphate. 2-Amino-3-oxo-4-phosphonooxybutyrate <=> 3-Amino-2-oxopropyl phosphate + CO2 (R07406, EC 1.1.1.262). Catalysed by 4-hydroxythreonine-4-phosphate dehydrogenase: AVL56_03675.
(6) 3-Amino-2-oxopropyl phosphate => Pyridoxine phosphate. 3-Amino-2-oxopropyl phosphate + 1-Deoxy-D-xylulose 5-phosphate <=> Pyridoxine phosphate + Orthophosphate + 2 H2O (R05838, EC 2.6.99.2). Catalysed by pyridoxine 5-phosphate synthase: AVL56_03720.
(7) Pyridoxine phosphate => Pyridoxal phosphate. Pyridoxine phosphate + Oxygen <=> Hydrogen peroxide + Pyridoxal phosphate (R00278, EC 1.4.3.5). Catalysed by pyridoxamine 5'-phosphate oxidase: AVL56_06840, AVL56_13310.

## Further reactions
* O-Phospho-4-hydroxy-L-threonine => 4-Hydroxy-L-threonine. O-Phospho-4-hydroxy-L-threonine + H2O <=> 4-Hydroxy-L-threonine + Orthophosphate (R05086, EC 4.2.3.1). Catalysed by threonine synthase: AVL56_15520.
* Pyridoxine <=> Pyridoxal. Pyridoxine + Oxygen <=> Pyridoxal + Hydrogen peroxide (R01711, EC 1.4.3.5). Catalysed by pyridoxamine 5'-phosphate oxidase: AVL56_06840, AVL56_13310.
* Pyridoxamine phosphate => Pyridoxal phosphate. Pyridoxamine phosphate + H2O + Oxygen <=> Pyridoxal phosphate + Ammonia + Hydrogen peroxide (R00277, EC 1.4.3.5). Catalysed by pyridoxamine 5'-phosphate oxidase: AVL56_06840, AVL56_13310.
* Pyridoxamine <=> Pyridoxal. Pyridoxamine + H2O + Oxygen <=> Pyridoxal + Ammonia + Hydrogen peroxide (R01710, EC 1.4.3.5). Catalysed by pyridoxamine 5'-phosphate oxidase: AVL56_06840, AVL56_13310.

## Modules complete in this genome
* Pyridoxal phosphate biosynthesis, erythrose-4P => pyridoxal-P (M00124)
